343874.12 (emmamglass/ProbioticsAndWomensHealth): genome-scale metabolic model of Empedobacter falsenii
File 343874.12.sbml in the GitHub repository emmamglass/ProbioticsAndWomensHealth.

The model has 1138 reactions, 1238 metabolites and 958 genes. Metabolites by compartment: cytosol 1189, extracellular 49.
The model file names no subsystems; reactions are grouped by the subsystem or pathway that their identifiers have in BiGG, VMH, KEGG or MetaCyc, so a group may be only a fragment of its pathway.

Subsystems (reactions, genes):
- Reactions with no subsystem: 98, 142
- Purine metabolism: 75, 90
- Pyrimidine metabolism: 59, 48
- Exchange and demand reactions: 50, 0
- Transport: 42, 0
- Fatty acid biosynthesis: 35, 34
- Glycine, serine and threonine metabolism: 29, 36
- Glycolysis / Gluconeogenesis: 27, 37
- Porphyrin and chlorophyll metabolism: 27, 35
- Arginine and proline metabolism: 27, 35
- Ubiquinone and other terpenoid-quinone biosynthesis: 26, 35
- Cysteine and methionine metabolism: 25, 34
- Alanine, aspartate and glutamate metabolism: 20, 33
- Phenylalanine metabolism: 20, 36
- Phenylalanine, tyrosine and tryptophan biosynthesis: 19, 22
- Glycerophospholipid metabolism: 16, 16
- Amino sugar and nucleotide sugar metabolism: 16, 25
- Valine, leucine and isoleucine biosynthesis: 16, 11
- Histidine metabolism: 16, 19
- Nicotinate and nicotinamide metabolism: 15, 18
- Folate biosynthesis: 15, 14
- Pantothenate and CoA biosynthesis: 15, 15
- Pyruvate metabolism: 14, 20
- Valine, leucine and isoleucine degradation: 14, 19
- Pentose phosphate pathway: 14, 15
- One carbon pool by folate: 13, 10
- Drug metabolism - other enzymes: 13, 11
- Glutathione metabolism: 12, 16
- Lysine biosynthesis: 12, 15
- Fatty acid elongation: 12, 4
- Lipopolysaccharide biosynthesis: 12, 16
- Citrate cycle (TCA cycle): 11, 19
- Vitamin B6 metabolism: 10, 9
- Riboflavin metabolism: 10, 11
- Terpenoid backbone biosynthesis: 10, 9
- Pentose and glucuronate interconversions: 8, 9
- Methane metabolism: 8, 9
- Fructose and mannose metabolism: 8, 10
- Galactose metabolism: 8, 7
- Thiamine metabolism: 8, 15
- Glyoxylate and dicarboxylate metabolism: 7, 14
- Benzoate degradation: 7, 15
- Limonene and pinene degradation: 7, 7
- Fatty Acid Degradation: 7, 14
- Glucosinolate biosynthesis: 7, 2
- Starch and sucrose metabolism: 7, 9
- Streptomycin biosynthesis: 6, 12
- Peptidoglycan biosynthesis: 6, 10
- Selenocompound metabolism: 6, 27
- Nitrogen metabolism: 6, 11
- Propanoate metabolism: 6, 6
- Biotin metabolism: 6, 7
- Chlorocyclohexane and chlorobenzene degradation: 6, 5
- Tryptophan metabolism: 6, 11
- Tyrosine metabolism: 6, 8
- Glycerolipid metabolism: 6, 11
- Naphthalene degradation: 5, 4
- Carotenoid biosynthesis: 4, 2
- Ascorbate and aldarate metabolism: 4, 5
- D-Glutamine and D-glutamate metabolism: 4, 7
- Steroid biosynthesis: 4, 2
- Sphingolipid metabolism: 4, 4
- Chloroalkane and chloroalkene degradation: 4, 6
- Sulfur metabolism: 4, 4
- Primary bile acid biosynthesis: 4, 1
- Inositol phosphate metabolism: 3, 4
- Geraniol degradation: 3, 3
- Synthesis and degradation of ketone bodies: 3, 4
- Butanoate metabolism: 3, 2
- Monoterpenoid biosynthesis: 3, 1
- Caprolactam degradation: 3, 3
- beta-Alanine metabolism: 3, 5
- Lipoic acid metabolism: 3, 3
- alpha-Linolenic acid metabolism: 3, 2
- Lysine degradation: 3, 2
- Drug metabolism - cytochrome P450: 3, 1
- Retinol metabolism: 3, 2
- Nitrotoluene degradation: 3, 3
- Cyanoamino acid metabolism: 3, 4
- dTDP-3-acetamido-alpha-D-fucose biosynthesis: 3, 3
- Aminobenzoate degradation: 3, 4
- Arachidonic acid metabolism: 3, 2
- N-Glycan biosynthesis: 2, 5
- D-Alanine metabolism: 2, 5
- Carbon fixation in photosynthetic organisms: 2, 3
- Phenylpropanoid biosynthesis: 2, 4
- Fluorobenzoate degradation: 2, 3
- Toluene degradation: 2, 3
- Phosphonate and phosphinate metabolism: 2, 2
- Sesquiterpenoid and triterpenoid biosynthesis: 2, 1
- Taurine and hypotaurine metabolism: 2, 2
- Biosynthesis of type II polyketide products: 2, 1
- pyoverdine I biosynthesis: 2, 0
- capsaicin biosynthesis: 2, 0
- pyruvate fermentation to acetate and lactate I: 1, 8
- superpathway of cytosolic glycolysis (plants), pyruvate dehydrogenase and TCA cycle: 1, 8
- Biosynthesis of type II polyketide backbone: 1, 1
- Biosynthesis of unsaturated fatty acids: 1, 8
- beta-alanine biosynthesis II: 1, 2
- superpathway of seleno-compound metabolism: 1, 3
- Butirosin and neomycin biosynthesis: 1, 3
- Steroid degradation: 1, 1
- Ether lipid metabolism: 1, 1
- molybdenum cofactor biosynthesis: 1, 2
- enterobacterial common antigen biosynthesis: 1, 3
- C5-Branched dibasic acid metabolism: 1, 2
- cyanate degradation: 1, 4
- Dioxin degradation: 1, 2
- Polycyclic aromatic hydrocarbon degradation: 1, 2
- acetyl-CoA fermentation to butanoate II: 1, 2
- Biosynthesis of ansamycins: 1, 2
- Ethylbenzene degradation: 1, 2
- Kdo transfer to lipid IVA III (Chlamydia): 1, 2
- lactose degradation II: 1, 1
- Metabolism of xenobiotics by cytochrome P450: 1, 1
- nylon-6 oligomer degradation: 1, 2
- Polyketide sugar unit biosynthesis: 1, 1
- fatty acid beta-oxidation II (peroxisome): 1, 4
- Glycosphingolipid biosynthesis - ganglio series: 1, 5
- Styrene degradation: 1, 2
- Biosynthesis of 12-, 14- and 16-membered macrolides: 1, 1
- Bisphenol degradation: 1, 1
- gallate degradation II: 1, 1
- Carbon fixation pathways in prokaryotes: 1, 1
- S-methyl-5'-thioadenosine degradation III: 1, 1
- Penicillin and cephalosporin biosynthesis: 1, 1
- L-lysine degradation VI: 1, 1
- superpathway of (Kdo)2-lipid A biosynthesis: 1, 1
- iron reduction and absorption: 1, 0
- L-methionine biosynthesis IV (archaea): 1, 0
- assimilatory sulfate reduction II: 1, 0
- L-proline biosynthesis II (from arginine): 1, 0
- 1,3-propanediol biosynthesis (engineered): 1, 0

Biomass reaction Biomass Reaction: 0.4 Protein biosynthesis + 0.15 RNA transcription + 0.05 DNA replication + 0.05 Lipid + 0.2 Cofactor Pool + 20 H2O + 20 ATP => Biomass + 20 ADP + 20 Phosphate